41447 (GEMsforTrophicLevels): Acylglycerides metabolism
Organism: Seriola dumerili
21 reactions and 46 genes.

1. HMR_0001, EC 3.1.1.34, 3.1.1.23
   chylomicron → chylomicron remnant + 77243 TAG-chylomicron pool  (extracellular)
   Genes: abhd12 or hspg2 or lpla or abhd6b or mgll
   Evidence: PMID 3942763, 1279089, 5057882, 8728311, 16200213

2. Lipoprotein Lipase, EC 3.1.1.34
   H2O + TAG-chylomicron pool → 1,2-diacylglycerol-chylomicron pool + fatty acid-chylomicron pool  (extracellular)
   Genes: lpla

3. Triacylglycerol Lipase, EC 3.1.1.3
   1,2-diacylglycerol-chylomicron pool + H2O → 1-acylglycerol-chylomicron pool + fatty acid-chylomicron pool  (extracellular)
   Genes: ENSSDUG00000000892 or LOC111229788 or lipeb or lipib or lipea or dagla or lpl2a or LOC111238478 or LOC111238496 or LOC111238495 or daglb or LOC111236129 or aadac or lipca or pnpla2 or pnpla3 or LOC111236416 or lipg

4. HMR_0005, EC 3.1.1.23
   1-acylglycerol-chylomicron pool + H2O → glycerol + fatty acid-chylomicron pool  (cytosol)
   Genes: abhd12 or abhd6b or mgll

5. HMR_0449, EC 1.1.5.3
   FAD + sn-glycerol-3-phosphate → DHAP + FADH2  (mitochondria)
   Genes: gpd2 or ENSSDUG00000018225
   Evidence: PMID 7821823, 8687421, 8163052

6. HMR_0668, EC 3.1.1.3
   1,2-diacylglycerol-LD-PI pool + H2O → 1-acylglycerol-LD-PI pool + H+ + fatty acid pool  (cytosol)
   Genes: ENSSDUG00000000892 or LOC111229788 or lipeb or lipib or lipea or dagla or lpl2a or LOC111238478 or LOC111238496 or LOC111238495 or daglb or LOC111236129 or aadac or lipca or pnpla2 or pnpla3 or LOC111236416 or lipg
   Evidence: PMID 11812220, 15224187

7. HMR_0683, EC 3.1.1.23
   1-acylglycerol-LD-PI pool + H2O → glycerol + H+ + fatty acid pool  (cytosol)
   Genes: abhd12 or abhd6b or mgll
   Evidence: PMID 15272052, 8526865, 889853, 9341166

8. HMR_0669, EC 3.1.1.3
   1,2-diacylglycerol-LD-PC pool + H2O → 1-acylglycerol-LD-PC pool + H+ + fatty acid pool  (cytosol)
   Genes: ENSSDUG00000000892 or LOC111229788 or lipeb or lipib or lipea or dagla or lpl2a or LOC111238478 or LOC111238496 or LOC111238495 or daglb or LOC111236129 or aadac or lipca or pnpla2 or pnpla3 or LOC111236416 or lipg
   Evidence: PMID 11812220, 15224187

9. HMR_0680, EC 3.1.1.23
   1-acylglycerol-LD-PC pool + H2O → glycerol + H+ + fatty acid pool  (cytosol)
   Genes: abhd12 or abhd6b or mgll
   Evidence: PMID 15272052, 8526865, 889853, 9341166

10. HMR_0670, EC 3.1.1.3
   1,2-diacylglycerol-LD-PE pool + H2O → 1-acylglycerol-LD-PE pool + H+ + fatty acid pool  (cytosol)
   Genes: ENSSDUG00000000892 or LOC111229788 or lipeb or lipib or lipea or dagla or lpl2a or LOC111238478 or LOC111238496 or LOC111238495 or daglb or LOC111236129 or aadac or lipca or pnpla2 or pnpla3 or LOC111236416 or lipg
   Evidence: PMID 11812220, 15224187

11. HMR_0681, EC 3.1.1.23
   1-acylglycerol-LD-PE pool + H2O → glycerol + H+ + fatty acid pool  (cytosol)
   Genes: abhd12 or abhd6b or mgll
   Evidence: PMID 15272052, 8526865, 889853, 9341166

12. HMR_0671, EC 3.1.1.3
   1,2-diacylglycerol-LD-PS pool + H2O → 1-acylglycerol-LD-PS pool + H+ + fatty acid pool  (cytosol)
   Genes: ENSSDUG00000000892 or LOC111229788 or lipeb or lipib or lipea or dagla or lpl2a or LOC111238478 or LOC111238496 or LOC111238495 or daglb or LOC111236129 or aadac or lipca or pnpla2 or pnpla3 or LOC111236416 or lipg
   Evidence: PMID 11812220, 15224187

13. HMR_0682, EC 3.1.1.23
   1-acylglycerol-LD-PS pool + H2O → glycerol + H+ + fatty acid pool  (cytosol)
   Genes: abhd12 or abhd6b or mgll
   Evidence: PMID 15272052, 8526865, 889853, 9341166

14. Triacylglycerol Lipase, EC 3.1.1.3
   1,2-diacylglycerol-LD-SM pool + H2O → 1-acylglycerol-LD-SM pool + H+ + fatty acid pool  (cytosol)
   Genes: ENSSDUG00000000892 or LOC111229788 or lipeb or lipib or lipea or dagla or lpl2a or LOC111238478 or LOC111238496 or LOC111238495 or daglb or LOC111236129 or aadac or lipca or pnpla2 or pnpla3 or LOC111236416 or lipg
   Evidence: PMID 11812220, 15224187

15. HMR_0684, EC 3.1.1.23
   1-acylglycerol-LD-SM pool + H2O → glycerol + H+ + fatty acid pool  (cytosol)
   Genes: abhd12 or abhd6b or mgll
   Evidence: PMID 15272052, 8526865, 889853, 9341166

16. HMR_7588, EC 2.3.1.42
   DHAP + acyl-CoA pool → acylglycerone-phosphate + CoA  (cytosol)
   Genes: gnpat or gnpat2

17. HMR_0604, EC 2.7.1.107
   1,2-diacylglycerol-LD-TAG pool + ATP → ADP + H+ + phosphatidate-LD-TAG pool  (cytosol)
   Genes: dgkb or dgkzb or dgkaa or dgke or dgkab or LOC111216798 or dgkh or dgkq or ENSSDUG00000015855 or dgki or dgkg or LOC111232464

18. HMR_0605, EC 2.3.1.20, 2.3.1.22
   1,2-diacylglycerol-LD-TAG pool + acyl-CoA pool → CoA + TAG-LD pool  (cytosol)
   Genes: dgat1b or mogat3a or ENSSDUG00000008076 or mogat3b or dgat1a or mogat2 or dgat2
   Evidence: PMID 9789033

19. HMR_0665, EC 3.1.1.3
   H2O + TAG-LD pool → 1,2-diacylglycerol-LD-TAG pool + H+ + fatty acid pool  (cytosol)
   Genes: ENSSDUG00000000892 or LOC111229788 or lipeb or lipib or lipea or dagla or lpl2a or LOC111238478 or LOC111238496 or LOC111238495 or daglb or LOC111236129 or aadac or lipca or pnpla2 or pnpla3 or LOC111236416 or lipg
   Evidence: PMID 11812220, 15224187

20. HMR_0667, EC 3.1.1.3
   1,2-diacylglycerol-LD-TAG pool + H2O → 1-acylglycerol-LD-TG1 pool + H+ + fatty acid pool  (cytosol)
   Genes: ENSSDUG00000000892 or LOC111229788 or lipeb or lipib or lipea or dagla or lpl2a or LOC111238478 or LOC111238496 or LOC111238495 or daglb or LOC111236129 or aadac or lipca or pnpla2 or pnpla3 or LOC111236416 or lipg
   Evidence: PMID 11812220, 15224187

21. HMR_0679, EC 3.1.1.23
   1-acylglycerol-LD-TG1 pool + H2O → glycerol + H+ + fatty acid pool  (cytosol)
   Genes: abhd12 or abhd6b or mgll
   Evidence: PMID 15272052, 8526865, 889853, 9341166